A KEGG organism pathway
Organism: Colletotrichum destructivum (Eukaryotes > Fungi > Ascomycetes > Sordariomycetes)
The steps and any description are KEGG's general ones. This genome's genes are matched to them by orthology.

Genes:
* CDEST_04129 (87940632): Putative Beta galactosidase small chain/domain 5, glycoside hydrolase, family 2 [K01190; EC 3.2.1.23]
* CDEST_04145 (87940648): Putative Beta galactosidase small chain/domain 5, glycoside hydrolase, family 2 [K01190; EC 3.2.1.23]
* CDEST_08678 (87945181): Putative glycoside hydrolase, family 2, glycoside hydrolase family 2, catalytic [K01190; EC 3.2.1.23]
* CDEST_13294 (87949794): Putative Beta galactosidase small chain/domain 5, glycoside hydrolase, family 2 [K01190; EC 3.2.1.23]
* CDEST_02875 (87939378): alpha-mannosidase [K01191; EC 3.2.1.24]
* CDEST_10681 (87947181): beta-mannosidase [K01192; EC 3.2.1.25]
* CDEST_11859 (87948359): beta-mannosidase [K01192; EC 3.2.1.25]
* CDEST_02371 (87938874): alpha-L-fucosidase [K01206; EC 3.2.1.51]
* CDEST_05443 (87941946): N4-(beta-N-acetylglucosaminyl)-L-asparaginase [K01444; EC 3.5.1.26]
* CDEST_02693 (87939196): Putative glycoside hydrolase family 20, catalytic domain, glycoside hydrolase superfamily [K12373; EC 3.2.1.52]
* CDEST_07524 (87944027): Putative beta-hexosaminidase, bacterial type, glycoside hydrolase family 20, catalytic [K12373; EC 3.2.1.52]
* CDEST_14941 (87951441): Putative concanavalin A-like lectin/glucanase domain superfamily, glycoside hydrolase superfamily [K12373; EC 3.2.1.52]
* CDEST_11043 (87947543): alpha-L-fucosidase 2 [K15923; EC 3.2.1.51]

Name of this pathway: Other glycan degradation - Colletotrichum destructivum
KEGG pathway cdet00511
Class: Metabolism > Glycan biosynthesis and metabolism
